EMBL GEMs Actinomadura hibisca NBRC 15177: Central Metabolism
Organism: Actinomadura hibisca NBRC 15177
8 reactions and 14 genes.
The model file names no subsystems; reactions are grouped by the subsystem or pathway that their identifiers have in BiGG, VMH, KEGG or MetaCyc, so a group may be only a fragment of its pathway.

1. Gamma-hydroxybutyrate dehydrogenase (NADPH) (GHBDHy), EC 1.1.1.-, 1.1.1.
   H+ + NADPH + Succinic semialdehyde <=> Gamma-hydroxybutyrate + NADP+  (cytosol)
   Genes: WP_067478567.1

2. 3-oxoacid CoA-transferase (Succinyl-CoA: 4-hydroxybutanoate) (OCOAT3r)
   Gamma-hydroxybutyrate + Succinyl-CoA <=> Succinate + 4-Hydroxybutanoyl-CoA  (cytosol)

3. Fumarate reductase / succinate dehydrogenase (irreversible) (periplasmic, membrane potential dissipating) (FRD2rpp)
   Menaquinone 8 [cytosol] + Succinate [cytosol] + 2 H+ [periplasm] => Fumarate [cytosol] + 2 H+ [cytosol] + Menaquinol 8 [cytosol]
   Genes: WP_067477058.1 and WP_067477313.1 and WP_083982518.1

4. Inositol 2-dehydrogenase (INS2D), EC 1.1.1.18
   Myo-Inositol + NAD+ => H+ + NADH + 2-Inosose  (cytosol)
   Genes: WP_067479061.1 or WP_067482127.1

5. 3-oxoacid CoA-transferase (Succinyl-CoA: acetoacetate) (OCOAT1), EC 2.8.3.5
   Acetoacetate + Succinyl-CoA => Acetoacetyl-CoA + Succinate  (cytosol)
   Genes: WP_067476470.1 or WP_067483263.1 or (WP_067474615.1 and WP_067484416.1)

6. Pyruvate,phosphate dikinase. (PPDK), EC 2.7.9.1
   ATP + Phosphate + Pyruvate => AMP + H+ + Phosphoenolpyruvate + Diphosphate  (cytosol)
   Genes: WP_067479724.1

7. Ribulose-bisphosphate carboxylase (RBPC), EC 4.1.1.39
   CO2 + H2O + D-Ribulose 1,5-bisphosphate => 2 3-Phospho-D-glycerate + 2 H+  (cytosol)
   Genes: WP_067485149.1 and WP_067485152.1

8. Vinylacetyl-CoA Delta-isomerase (VACOAI), EC 5.3.3.3
   Vinylacetyl-CoA <=> Crotonoyl-CoA  (cytosol)
   Genes: WP_067485454.1

Genes: WP_067477058.1, WP_067477313.1, WP_083982518.1, WP_067478567.1, WP_067479061.1, WP_067482127.1, WP_067476470.1, WP_067483263.1, WP_067474615.1, WP_067484416.1, WP_067479724.1, WP_067485149.1, WP_067485152.1, WP_067485454.1